One subsystem of AGORA2 Risungbinella massiliensis GD1, a genome-scale metabolic model of Risungbinella massiliensis GD1, version 2.01: 8 reactions and 3 genes.

- ATP + Cobinamide + H+ ⇌ Adenosyl cobinamide + triphosphate(5-) in the cytosol. Cobinamide adenyltransferase (EC 2.5.1.17), encoded by VJ09_RS12545.
- Adenosyl cobinamide + ATP → Adenosyl cobinamide phosphate + ADP + H+ in the cytosol. Adenosyl cobinamide kinase (EC 2.7.1.156), no gene assigned.
- Adenosyl cobinamide phosphate + GTP + H+ → Adenosine-GDP-cobinamide + Diphosphate in the cytosol. Adenosyl cobinamide phosphate guanyltransferase (EC 2.7.1.156), no gene assigned.
- Adenosine-GDP-cobinamide + N1-(alpha-D-ribosyl)-5,6-dimethylbenzimidazole → Adenosylcobalamin + GMP + H+ in the cytosol. Adenosylcobalamin 5-phosphate synthase (EC 3.1.3.73), no gene assigned.
- 2 S-Adenosyl-L-methionine + Coproporphyrinogen III → 2 CO2 + 2 5-Deoxyadenosine + 2 L-methionine + Protoporphyrinogen IX in the cytosol. Oxygen Independent coproporphyrinogen-III oxidase (EC 1.3.99.22), encoded by VJ09_RS16320.
- N1-(5-Phospho-alpha-D-ribosyl)-5,6-dimethylbenzimidazole + H2O → phosphate + N1-(alpha-D-ribosyl)-5,6-dimethylbenzimidazole in the cytosol. alpha-ribazole 5-phosphate phosphatase (EC 3.1.3.-), no gene assigned.
- S-Adenosyl-L-methionine + Uroporphyrinogen III ⇌ S-Adenosyl-L-homocysteine + H+ + Precorrin 1 in the cytosol. S adenosyl L methionine uroporphyrinogen III C methyltransferase, encoded by VJ09_RS05515.
- S-Adenosyl-L-methionine + Precorrin 1 ⇌ S-Adenosyl-L-homocysteine + dihydrosirohydrochlorin in the cytosol. S adenosyl L methionine precorrin 1 C methyltransferase, encoded by VJ09_RS05515.

Subsystem: Vitamin B12 metabolism